Fe-Mo cofactor biosynthesis in Tenacibaculum adriaticum

Class: Cofactor biosynthesis. Proteins placed by automatic annotation (unreviewed entries).

Other members. Genes: C7447_103139 (A0A5S5DSX7)
